A KEGG organism pathway
Organism: Flavobacterium acetivorans (Prokaryotes > Bacteria > Bacteroidota > Flavobacterium)
Projected from a reference pathway through KEGG orthologs, so not all of it need apply to this organism.
Only part of this genome's gene assignments is listed here.

Genes:
- rplA (LNP19_07460): large subunit ribosomal protein L1 [K02863]
- rplJ (LNP19_07465): large subunit ribosomal protein L10 [K02864]
- rplK (LNP19_07455): large subunit ribosomal protein L11 [K02867]
- rplM (LNP19_06105): 50S ribosomal protein L13 [K02871]
- rplN (LNP19_01875): large subunit ribosomal protein L14 [K02874]
- rplO (LNP19_01830): large subunit ribosomal protein L15 [K02876]
- rplP (LNP19_01890): large subunit ribosomal protein L16 [K02878]
- rplQ (LNP19_01790): large subunit ribosomal protein L17 [K02879]
- rplR (LNP19_01845): large subunit ribosomal protein L18 [K02881]
- rplT (LNP19_07720): large subunit ribosomal protein L20 [K02887]
- rplU (LNP19_05960): large subunit ribosomal protein L21 [K02888]
- rplV (LNP19_01900): large subunit ribosomal protein L22 [K02890]
- rplW (LNP19_01915): large subunit ribosomal protein L23 [K02892]
- rplX (LNP19_01870): large subunit ribosomal protein L24 [K02895]
- rpmA (LNP19_05965): large subunit ribosomal protein L27 [K02899]
- rpmB (LNP19_08170): large subunit ribosomal protein L28 [K02902]
- rpmC (LNP19_01885): large subunit ribosomal protein L29 [K02904]
- rplC (LNP19_01925): large subunit ribosomal protein L3 [K02906]
- rpmD (LNP19_01835): large subunit ribosomal protein L30 [K02907]
- rpmF (LNP19_03165): large subunit ribosomal protein L32 [K02911]
- rpmG (LNP19_08175): large subunit ribosomal protein L33 [K02913]
- rpmH (LNP19_00545): large subunit ribosomal protein L34 [K02914]
- rpmI (LNP19_07725): large subunit ribosomal protein L35 [K02916]
- ykgO (LNP19_01815): large subunit ribosomal protein L36 [K02919]
- rplE (LNP19_01865): large subunit ribosomal protein L5 [K02931]
- rplL (LNP19_07470): large subunit ribosomal protein L7/L12 [K02935]
- rplI (LNP19_13825): large subunit ribosomal protein L9 [K02939]
- rpsA (LNP19_13125): small subunit ribosomal protein S1 [K02945]
- rpsK (LNP19_01805): small subunit ribosomal protein S11 [K02948]
- rpsL (LNP19_01945): small subunit ribosomal protein S12 [K02950]
- rpsM (LNP19_01810): small subunit ribosomal protein S13 [K02952]
- rpsN (LNP19_01860): small subunit ribosomal protein S14 [K02954]
- rpsO (LNP19_06935): small subunit ribosomal protein S15 [K02956]
- rpsQ (LNP19_01880): small subunit ribosomal protein S17 [K02961]
- rpsR (LNP19_13830): small subunit ribosomal protein S18 [K02963]
- rpsS (LNP19_01905): small subunit ribosomal protein S19 [K02965]
- rpsB (LNP19_06095): small subunit ribosomal protein S2 [K02967]
- rpsU (LNP19_07405): small subunit ribosomal protein S21 [K02970]
- rpsC (LNP19_01895): small subunit ribosomal protein S3 [K02982]
- rpsD (LNP19_01800): small subunit ribosomal protein S4 [K02986]
- rpsE (LNP19_01840): small subunit ribosomal protein S5 [K02988]
- rpsF (LNP19_13835): small subunit ribosomal protein S6 [K02990]
- rpsG (LNP19_01940): small subunit ribosomal protein S7 [K02992]
- rpsH (LNP19_01855): small subunit ribosomal protein S8 [K02994]
- rpsI (LNP19_06100): small subunit ribosomal protein S9 [K02996]

This pathway is Ribosome - Flavobacterium acetivorans.
KEGG pathway fav03010
Class: Genetic Information Processing > Translation
